ethanol degradation II

Organism: Micromonas pusilla CCMP1545
Source: MpusillaCyc enzyme list, placed on PMN pathways by enzyme name (computationally predicted pathway/genome database)

Steps:
1. ethanol + NAD+ <=> acetaldehyde + NADH + H+ (EC 1.1.1.1; ALCOHOL-DEHYDROG-RXN)
   enzyme: alcohol dehydrogenase, encoded by MICPUC2.EUGENE.0000030985, KG.C_60001, MICPUC2.EUGENE.0000060366
2. acetaldehyde + H2O + NAD+ => acetate + NADH + 2 H+ (EC 1.2.1.3; RXN66-3)
   no enzyme is linked to this step in the database
3. coenzyme A + acetate + ATP <=> acetyl-CoA + diphosphate + AMP (EC 6.2.1.1; ACETATE--COA-LIGASE-RXN)
   enzyme: acetyl-CoA synthetase (AMP-forming), encoded by MICPUC2.MAE_PM.C_90066, MICPUC2.PM.C_SCAFFOLD_3000054

Genes (5): MICPUC2.EUGENE.0000030985, KG.C_60001, MICPUC2.EUGENE.0000060366, MICPUC2.MAE_PM.C_90066, MICPUC2.PM.C_SCAFFOLD_3000054

Identifier: PWY66-21
Pathway class: Ethanol Degradation
Evidence in the reference record: computational

Summary (from the reference record of this pathway):
Trees, unlike herbaceous and lower plants, seem to have constitutively high levels of alcohol dehydrogenase activity in their leaves. Ethanol, the substrate for this enzyme, has been detected in the xylem sap of poplar [PMID 16666209], and ethanol levels in the transpiration stream may rise after fermentation occurs in flooded roots. Trees may use alcohol dehydrogenase-dependent oxidative ethanol degradation to recover the carbon and energy that are invested in ethanol production [PMID 12231807]. There is good evidence for the existence of this pathway in poplar. First of all, when radiolabeled ethanol is applied to exised leaves, labeled acetate is produced [PMID 12231807]. This could be achieved using alcohol dehydrogenase (depicted in this pathway) or catalase as shown in ethanol degradation IV. Alcohol dehydrogenase activity can be detected in poplar leaves, stems, and roots [PMID 16665586, 16666209], indicating that this version of the pathway is likely to exist. In humans, this ethanol degradation pathway begins with conversion of ethanol to acetaldehyde by cytosolic alcohol dehydrogenase. The resulting acetaldehyde passes into the mitochondrial compartment where it is converted to acetate (by mitochondrial aldehyde dehydrogenase).. Plants have both cytosolic and mitochondrial aldehyde dehydrogenases [PMID 16656475] and it is not clear what subcellular movements of intermediate compounds occur in poplar. Experimental support for the last step in this pathway has also been obtained. Labeled TCA cycle intermediates can be identified during ethanol feeding experiments, which is consistent with the labeled acetate being converted to acetyl-CoA and then fed into primary metabolism [PMID 12231807]. Four distinct human ethanol degradation pathways have been described - three oxidative pathways and one nonoxidative pathway (see MetaCyc). The exact set of ethanol degradation mechanisms present in poplar trees have not yet been determined.
